Carbon fixation pathways in prokaryotes - Pseudomonas batumici
KEGG pathway pbam00720
Organism: Pseudomonas batumici (Prokaryotes > Bacteria > other Gammaproteobacteria > Pseudomonas)
The steps and any description are KEGG's general ones. This genome's genes are matched to them by orthology.
Only part of this genome's gene assignments is listed here.
Class: Metabolism > Energy metabolism

Carbon fixation is an important pathway for autotrophs living in various environments. Plants and cyanobacteria fix CO2 as organic compounds using solar energy mainly by the reductive pentose phosphate cycle (also called Calvin cycle, Calvin-Benson cycle, or Calvin-Benson-Bassham cycle). There are, at least, five additional carbon fixation pathways known to exist in autotrophic bacteria and archaea, which differ in reducing compounds, energy source, and oxygen sensitivity of enzymes. (i) The reductive citric acid cycle (Arnon-Buchanan cycle) is found in microaerophiles and anaerobes, such as green sulfur bacteria. In one complete turn of this cycle, four molecules of CO2 are fixed by the enzymes that are sensitive to oxygen, resulting in the production of one molecule of oxaloacetate, which is itself an intermediate of the cycle. (ii) The reductive acetyl-CoA pathway (Wood-Ljungdahl pathway) is found in strictly anaerobic bacteria and archaea (Proteobacteria, Planctomycetes, Spirochaetes, and Euryarchaeota), some of which are methane-forming. A bifunctional enzyme, carbon monoxide dehydrogenase/acetyl-CoA synthase, catalyzes the reactions from CO2 to CO and from CO2 to a methyl group, and then to generate acetyl-CoA. (iii) The 3-hydroxypropionate bicycle is found in some green non-sulphur bacteria of the family Chloroflexaceae. In one complete turn of this bicycle, three molecules of bicarbonate are converted into one molecule of pyruvate. In addition, this bicycle provides the secondary benefit of useful intermediates for biosynthesis: acetyl-CoA, glyoxylate, and succinyl-CoA. (iv) The hydroxypropionate-hydroxybutyrate cycle is found in aerobic Crenarchaeota, Acidianus, Metallosphaera, and Sulfolobales. Some of the intermediates and the carboxylation reactions are the same as in the 3-hydroxypropionate bicycle. One complete turn of this cycle generates two molecules of acetyl-CoA, one of which is reutilized in the the cycle and the other is removed for cell material biosynthesis. (v) The dicarboxylate-hydroxybutyrate cycle was named after its intermediates: succinate (a kind of dicarboxylate) and hydroxybutyrate. This cycle has been found only in Ignicoccus hospitals, a strictly anaerobic hyperthermophilic archaea. Recent genome study suggests that this cycle may exist in Desulfurococcales (to which Ignicoccus belongs) and Thermoproteales (a taxon close to the origin of archaea). The first half of the cycle, from acetyl-CoA to succinate-CoA, corresponds to the reductive citric acid cycle and the latter half of the cycle, from succinate-CoA to two molecules of acetyl-CoA, corresponds to the hydroxypropionate-hydroxybutyrate cycle.

Reductive citrate cycle (Arnon-Buchanan cycle) (module M00173, partly present):
(1) Acetyl-CoA => Pyruvate. Reaction R01196 or R10866.
(2) Pyruvate => Phosphoenolpyruvate. Reaction R00199 or R00206.
(3) Phosphoenolpyruvate => Oxaloacetate. Orthophosphate + Oxaloacetate <=> H2O + Phosphoenolpyruvate + CO2 (R00345, EC 4.1.1.31). Catalysed by phosphoenolpyruvate carboxylase: ppc (NUH87_11735).
- Alternative to steps 2-3: Pyruvate => Oxaloacetate. ATP + Pyruvate + HCO3- <=> ADP + Orthophosphate + Oxaloacetate (R00344, EC 6.4.1.1). Catalysed by pyruvate carboxylase subunit A: NUH87_17515; pyruvate carboxylase subunit B: oadA (NUH87_17520).
(4) Oxaloacetate => (S)-Malate. Reaction R00342.
(5) (S)-Malate <=> Fumarate. (S)-Malate <=> Fumarate + H2O (R01082, EC 4.2.1.2). Catalysed by fumarate hydratase, class II: NUH87_03900, NUH87_09080.
(6) Fumarate <=> Succinate. Quinone + Succinate <=> Hydroquinone + Fumarate (R02164, EC 1.3.5.1). Catalysed by succinate dehydrogenase flavoprotein subunit: sdhA (NUH87_24860); succinate dehydrogenase iron-sulfur subunit: NUH87_24865; succinate dehydrogenase cytochrome b subunit: sdhC (NUH87_24850); succinate dehydrogenase membrane anchor subunit: sdhD (NUH87_24855).
(7) Succinate => Succinyl-CoA. ATP + Succinate + CoA <=> ADP + Orthophosphate + Succinyl-CoA (R00405, EC 6.2.1.5). Catalysed by succinyl-CoA synthetase alpha subunit: sucD (NUH87_24890); succinyl-CoA synthetase beta subunit: sucC (NUH87_24885).
(8) Succinyl-CoA => 2-Oxoglutarate. Reaction R01197.
(9) 2-Oxoglutarate => Isocitrate. Isocitrate + NADP+ <=> 2-Oxoglutarate + CO2 + NADPH + H+ (R00267, EC 1.1.1.42). Catalysed by isocitrate dehydrogenase: icd (NUH87_27855).
(10) Isocitrate => cis-Aconitate. Isocitrate <=> cis-Aconitate + H2O (R01900, EC 4.2.1.3). Catalysed by aconitate hydratase 2 / 2-methylisocitrate dehydratase: acnB (NUH87_08400); aconitate hydratase A / 2-methylisocitrate dehydratase: acnA (NUH87_27180).
(11) cis-Aconitate => Citrate. Citrate <=> cis-Aconitate + H2O (R01325, EC 4.2.1.3). Catalysed by aconitate hydratase 2 / 2-methylisocitrate dehydratase: acnB; aconitate hydratase A / 2-methylisocitrate dehydratase: acnA.
(12) Citrate => (3S)-Citryl-CoA. Reaction R01322.
(13) (3S)-Citryl-CoA => Oxaloacetate + Acetyl-CoA. Reaction R00354.

Further reactions:
- Acetyl-CoA => Malonyl-CoA. ATP + Acetyl-CoA + HCO3- <=> ADP + Orthophosphate + Malonyl-CoA (R00742, EC 6.4.1.2). Catalysed by acetyl-CoA carboxylase, biotin carboxylase subunit: accC (NUH87_13615); acetyl-CoA carboxylase carboxyl transferase subunit beta: accD (NUH87_07685); acetyl-CoA carboxylase biotin carboxyl carrier protein: accB (NUH87_13610).
- Acetoacetyl-CoA => Acetyl-CoA. 2 Acetyl-CoA <=> CoA + Acetoacetyl-CoA (R00238, EC 2.3.1.9). Catalysed by acetyl-CoA C-acetyltransferase: NUH87_30335.
- 10-Formyltetrahydrofolate => 5,10-Methenyltetrahydrofolate. 5,10-Methenyltetrahydrofolate + H2O <=> 10-Formyltetrahydrofolate + H+ (R01655, EC 3.5.4.9). Catalysed by methylenetetrahydrofolate dehydrogenase (NADP+) / methenyltetrahydrofolate cyclohydrolase: folD (NUH87_04945), folD (NUH87_08335).
- 5,10-Methenyltetrahydrofolate => 5,10-Methylenetetrahydrofolate. 5,10-Methylenetetrahydrofolate + NADP+ <=> 5,10-Methenyltetrahydrofolate + NADPH (R01220, EC 1.5.1.5). Catalysed by methylenetetrahydrofolate dehydrogenase (NADP+) / methenyltetrahydrofolate cyclohydrolase: folD.
- 5,10-Methylenetetrahydrofolate => 5-Methyltetrahydrofolate. 5-Methyltetrahydrofolate + NAD+ <=> 5,10-Methylenetetrahydrofolate + NADH + H+ (R07168, EC 1.5.1.54). Catalysed by methylenetetrahydrofolate reductase (NADH): metF (NUH87_19275).
- Acetyl-CoA <=> Acetyl phosphate. Acetyl-CoA + Orthophosphate <=> CoA + Acetyl phosphate (R00230, EC 2.3.1.8). Catalysed by phosphate acetyltransferase: pta (NUH87_12640).
